[NiFe] hydrogenase maturation in Pararobbsia alpina

Class: Protein modification. Proteins placed by automatic annotation (unreviewed entries).

Member. Genes: hypF (LMG28138_04602, A0A6S7BQF7)
  C-terminal L-cysteinyl-[HypE protein] + carbamoyl phosphate + ATP + H2O = C-terminal S-carboxamide-L-cysteinyl-[HypE protein] + AMP + phosphate + diphosphate + H(+) [RHEA:55636]
